Glycogen metabolism in Heterorhabditis bacteriophora

Class: Glycan biosynthesis. Proteins placed by automatic annotation (unreviewed entries).

Other members. Genes: A0A1I7WF09, A0A1I7XSK7, A0A1I7XSQ6, A0A1I7XT54
